Pyrimidine biosynthesis in Nordella HKS 07

Genome GCF_011046735.1 (Alphaproteobacteria); 9 of 10 orthologous groups present.

- PyrB, Asparta (COG0540; Hte carbamoyltransferase, catalytic subunit): G5V57_RS27320 (WP_165171308.1, 320 aa)
- AllB, Dihydroorotase (COG0044; EC 3.5.2.3): G5V57_RS07365 (WP_165166896.1, 485 aa), G5V57_RS11620 (WP_246737595.1, 179 aa), G5V57_RS16965 (WP_165168773.1, 445 aa), G5V57_RS27315 (WP_246737394.1, 440 aa)
  (S)-dihydroorotate + H2O = N-carbamoyl-L-aspartate + H(+)
- PyrD, Dihydroorotate dehydrogenase (COG0167; EC 1.3.5.2): G5V57_RS07655 (WP_165166938.1, 436 aa), G5V57_RS14850 (WP_165168247.1, 359 aa)
  (S)-dihydroorotate + a quinone = orotate + a quinol
- PyrE, Orotate phosphoribosyltransferase (COG0461; EC 2.4.2.10): G5V57_RS27770 (WP_165171488.1, 194 aa)
  orotidine 5'-phosphate + diphosphate = orotate + 5-phospho-alpha-D-ribose 1-diphosphate
- PyrF, Orotidine-5'-phosphate decarboxylase (COG0284; EC 4.1.1.23): G5V57_RS13780 (WP_165168053.1, 236 aa)
  orotidine 5'-phosphate + H(+) = UMP + CO2
- Adk, Adenylate kinase (COG0563; EC 2.7.4.3): G5V57_RS29410 (WP_165172042.1, 216 aa)
  AMP + ATP = 2 ADP
- PyrH, Uridylate kinase (COG0528; EC 2.7.4.22): G5V57_RS27910 (WP_165171528.1, 239 aa)
  UMP + ATP = UDP + ADP
- Ndk, Nucleoside diphosphate kinase (COG0105; EC 2.7.4.6): G5V57_RS25015 (WP_165170462.1, 140 aa)
  (1) a ribonucleoside 5'-diphosphate + ATP = a ribonucleoside 5'-triphosphate + ADP. (2) a 2'-deoxyribonucleoside 5'-diphosphate + ATP = a 2'-deoxyribonucleoside 5'-triphosphate + ADP
- PyrG, CTP synthase (UTP-ammonia lyase) (COG0504; EC 6.3.4.2): G5V57_RS27450 (WP_165171375.1, 542 aa)
  UTP + L-glutamine + ATP + H2O = CTP + L-glutamate + ADP + phosphate + 2 H(+)
Not found in this genome: PyrC (COG0418)
